Guanine degradation in Notothenia coriiceps

Class: Purine metabolism. Proteins placed by automatic annotation (unreviewed entries).

Sub-pathway: xanthine from guanine
Step 1 of 1: guanine deaminase (EC 3.5.4.3). Genes: gda (A0A6I9Q1B5)
  guanine + H2O + H(+) = xanthine + NH4(+) [RHEA:14665]
